Organism: Paraburkholderia bryophila. Proteins placed by automatic annotation (unreviewed entries).

Other members. Genes: GGD40_000233 (A0A7Y9WH56)

Pathway: 3-chlorocatechol degradation (aromatic compound metabolism) in Paraburkholderia bryophila.
